Homologous recombination - Pseudooceanicola algae
KEGG pathway palw03440
Organism: Pseudooceanicola algae (Prokaryotes > Bacteria > Alphaproteobacteria > Pseudooceanicola)
Projected from a reference pathway through KEGG orthologs, so not all of it need apply to this organism.
Class: Genetic Information Processing > Replication and repair

Genes
pnp (PSAL_028880): polyribonucleotide nucleotidyltransferase [K00962; EC 2.7.7.8]
ruvC (PSAL_001260): Crossover junction endodeoxyribonuclease RuvC [K01159; EC 3.1.21.10]
dnaB (PSAL_005350): replicative DNA helicase [K02314; EC 5.6.2.3]
dnaG (PSAL_004080): DNA primase [K02316; EC 2.7.7.101]
polA (PSAL_029580): DNA polymerase I [K02335; EC 2.7.7.7]
dnaE1 (PSAL_018680): DNA polymerase III subunit alpha [K02337; EC 2.7.7.7]
dnaN (PSAL_025640): Beta sliding clamp [K02338; EC 2.7.7.7]
PSAL_007730: hypothetical protein [K02339; EC 2.7.7.7]
PSAL_028510: hypothetical protein [K02340; EC 2.7.7.7]
PSAL_034250: hypothetical protein [K02341; EC 2.7.7.7]
dnaQ (PSAL_027320): DNA polymerase III subunit epsilon [K02342; EC 2.7.7.7]
ruvB_2 (PSAL_023800): Holliday junction ATP-dependent DNA helicase RuvB [K02343; EC 2.7.7.7]
ssb (PSAL_007140): Single-stranded DNA-binding protein [K03111]
ruvA (PSAL_001270): Holliday junction ATP-dependent DNA helicase RuvA [K03550]
ruvB_1 (PSAL_001280): Holliday junction ATP-dependent DNA helicase RuvB [K03551; EC 5.6.2.4]
recA (PSAL_007070): Protein RecA [K03553]
recO (PSAL_029930): DNA repair protein RecO [K03584]
recF (PSAL_025650): DNA replication and repair protein RecF [K03629]
recN (PSAL_004460): DNA repair protein RecN [K03631]
recQ (PSAL_025130): ATP-dependent DNA helicase RecQ [K03654; EC 5.6.2.4]
recG (PSAL_007380): ATP-dependent DNA helicase RecG [K03655; EC 5.6.2.4]
uvrD (PSAL_004210): DNA helicase II [K03657; EC 5.6.2.4]
priA (PSAL_001210): Primosomal protein N' [K04066; EC 5.6.2.4]
recR (PSAL_023820): Recombination protein RecR [K06187]
recJ (PSAL_003980): Single-stranded-DNA-specific exonuclease RecJ [K07462; EC 3.1.-.-]
addA (PSAL_027450): ATP-dependent helicase\/nuclease subunit A [K16898; EC 5.6.2.4, 3.1.-.-]
